A KEGG organism pathway
Organism: Candidatus Nitricoxidivorans perseverans (Prokaryotes > Bacteria > Betaproteobacteria > Nitricoxidivorans)
Projected from a reference pathway through KEGG orthologs, so not all of it need apply to this organism.

[Genes]
- htpG (OHM77_00265): molecular chaperone HtpG [K04079]
- OHM77_03835: tRNA-Met [K14230]
- OHM77_07635: tRNA-Ile [K14230]
- OHM77_10790: tRNA-Met [K14230]
- dnaK (OHM77_05245): molecular chaperone DnaK [K04043]
- groL (OHM77_06925): chaperonin GroEL [K04077; EC 5.6.1.7]

Name of this pathway: Integrated stress response (ISR) signaling pathway - Candidatus Nitricoxidivorans perseverans
KEGG pathway npv04156
Class: Cellular Processes > Cell growth and death
